Organism: Shewanella oneidensis MR-1
Source: SONE211586Cyc 22.5 (computationally predicted pathway/genome database)

Steps:
1. H+ + L-arginine => CO2 + agmatine (EC 4.1.1.19)
   enzyme: biosynthetic arginine decarboxylase SpeA, encoded by speA (SO_1870)
2. H2O + agmatine => ammonium + N-carbamoylputrescine (EC 3.5.3.12)
   enzyme: agmatine deiminase AguA, encoded by aguA (SO_0887); located in cytosol
3. 2 H+ + N-carbamoylputrescine + H2O => putrescine + CO2 + ammonium (EC 3.5.1.53)
   enzyme: N-carbamoyl-putrescine amidase AguB, encoded by aguB (SO_0888); located in cytosol
4. H+ + L-ornithine => CO2 + putrescine (EC 4.1.1.17)
   enzyme: ornithine decarboxylase SpeF, encoded by speF (SO_0314); located in cytosol
   enzyme: ornithine decarboxylase SpeC, encoded by speC (SO_4136); located in cytosol
5. S-adenosyl-L-methionine + H+ => CO2 + S-adenosyl 3-(methylthio)propylamine (EC 4.1.1.50)
   enzyme: S-adenosylmethionine decarboxylase SpeD, encoded by speD (SO_1871)
6. putrescine + S-adenosyl 3-(methylthio)propylamine => H+ + spermidine + S-methyl-5'-thioadenosine (EC 2.5.1.16)
   enzyme: spermine/spermidine synthase family protein, encoded by SO_0960; located in cytosol
   enzyme: spermidine synthase SpeE, encoded by speE (SO_3763); located in inner membrane
7. spermidine + S-adenosyl 3-(methylthio)propylamine => H+ + spermine + S-methyl-5'-thioadenosine (EC 2.5.1.22)
   enzyme: spermine/spermidine synthase family protein, encoded by SO_0960; located in cytosol

Genes (8): speA, aguA, aguB, speF, speC, speD, SO_0960, speE

This is the pathway superpathway of polyamine biosynthesis II

Identifier: POLYAMINSYN3-PWY
Synonyms: polyamn
Pathway class: Amide, Amidine, Amine, and Polyamine Biosynthesis
Sub-pathways: spermidine biosynthesis I; putrescine biosynthesis III; putrescine biosynthesis II
Evidence: computational
